UDP-N-acetyl-alpha-D-glucosamine biosynthesis in Mixta gaviniae

Class: Nucleotide-sugar biosynthesis. Proteins placed by automatic annotation (unreviewed entries).

Sub-pathway: UDP-N-acetyl-alpha-D-glucosamine from N-acetyl-alpha-D-glucosamine 1-phosphate
Step 1 of 1: UDP-N-acetylglucosamine diphosphorylase (EC 2.7.7.23); glucosamine-1-phosphate N-acetyltransferase (EC 2.3.1.157). Genes: glmU (C2E15_00060, A0A1X1EHT6)
  N-acetyl-alpha-D-glucosamine 1-phosphate + UTP + H(+) = UDP-N-acetyl-alpha-D-glucosamine + diphosphate [RHEA:13509]
  alpha-D-glucosamine 1-phosphate + acetyl-CoA = N-acetyl-alpha-D-glucosamine 1-phosphate + CoA + H(+) [RHEA:13725]
